EMBL GEMs Methylophaga aminisulfidivorans MP: Reactions with no subsystem
Organism: Methylophaga aminisulfidivorans MP
6 reactions and 7 genes.

reaction | equation | compartment | EC | gene rule | PMID
ASR2: Arsenate reductase (thioredoxin) | Arsenate + Reduced thioredoxin -> Arsenite + H2O + Oxidized thioredoxin | cytosol | 1.20.4.4 | WP_083821519.1 | -
CPPPGOAN2_1: Oxygen Independent coproporphyrinogen-III oxidase | 2 S-Adenosyl-L-methionine + Coproporphyrinogen III + 2 NADPH + 2 Ferredoxin (oxidized form 4:2) -> 2 CO2 + 2 5'-Deoxyadenosine + 2 H+ + 2 L-Methionine + 2 NADP+ + Protoporphyrinogen IX + 2 Ferredoxin (reduced form 4:2) | cytosol | - | WP_007146839.1 | -
Growth: Biomass reaction | 0.000215957 10-Formyltetrahydrofolate + 0.497466 L-Alanine + 0.000215957 S-Adenosyl-L-methionine + 0.286451 L-Arginine + 0.233442 L-Asparagine + 0.233442 L-Aspartate + 52.4155 ATP + 0.00504062 Calcium + 0.00504062 Chloride + 0.000557809 CoA + 9.68419e-05 Co2+ + 0.129292 CTP + 0.000686609 Cu2+ + 0.0886878 L-Cysteine + 0.0253397 DATP + 0.0261638 DCTP + 0.0261638 DGTP + 0.0253397 DTTP + 0.000215957 FAD + 0.00650293 Fe2+ + 0.00756142 Fe3+ + 0.254849 L-Glutamine + 0.254849 L-Glutamate + 0.59329 Glycine + 0.208303 GTP + 47.0666 H2O + 0.0917461 L-Histidine + 0.281354 L-Isoleucine + 0.189029 Potassium + 0.436303 L-Leucine + 0.332324 L-Lysine + 0.148832 L-Methionine + 0.00840103 Magnesium + 0.000215957 5,10-Methylenetetrahydrofolate + 0.000669178 Mn2+ + 9.68419e-05 Menaquinol 8 + 0.00177318 NAD+ + 0.000432883 NADP+ + 0.179414 L-Phenylalanine + 0.214074 L-Proline + 0.000215957 Pyridoxal 5'-phosphate + 0.000215957 Riboflavin + 0.208977 L-Serine + 0.004201 Sulfate + 0.000215957 5,6,7,8-Tetrahydrofolate + 0.000215957 Thiamine diphosphate + 0.245675 L-Threonine + 0.0550478 L-Tryptophan + 0.133541 L-Tyrosine + 0.0968419 Undecaprenyl-diphospho-N-acetylmuramoyl-(N-acetylglucosamine)-L-ala-D-glu-meso-2,6-diaminopimeloyl-D-ala-D-ala + 0.139553 UTP + 0.409798 L-Valine + 0.000330231 Zinc -> 52.2462 ADP + 52.2462 H+ + 52.242 Phosphate + 0.749462 Diphosphate | cytosol | - | - | -
CYSS2 | O-Acetyl-L-serine + Thiosulfate -> Acetate + S-Sulfo-L-cysteine | cytosol | 2.5.1.47 | WP_007145682.1 | -
FLDR: Flavodoxin reductase (NADPH) | H+ + NADPH + Flavodoxin (oxidized) - obsolete -> NADP+ + Flavodoxin (reduced) - obsolete | cytosol | 1.19.1.1, 1.19.1. | WP_007145274.1 and WP_007145861.1 | -
GRXR: Glutaredoxin reductase | Glutaredoxin (oxidized) + 2 Reduced glutathione -> Glutaredoxin (reduced) + Oxidized glutathione | cytosol | 1.8.4.2 | grxD [WP_007144740_1] or grxC [WP_040576134_1] | -

Genes: WP_083821519.1, WP_007146839.1, WP_007145682.1, WP_007145274.1, WP_007145861.1, grxD, grxC